Organism: Methylobacterium tarhaniae. Proteins placed by automatic annotation (unreviewed entries).

Sub-pathway: protoheme from protoporphyrin-IX
Step 1 of 1: protoporphyrin ferrochelatase (EC 4.98.1.1); coproporphyrin ferrochelatase (EC 4.99.1.9). Genes: hemH (VQ03_20245, A0A0J6SSL9)
  heme b + 2 H(+) = protoporphyrin IX + Fe(2+) [RHEA:22584]
  Fe-coproporphyrin III + 2 H(+) = coproporphyrin III + Fe(2+) [RHEA:49572]

Pathway: protoheme biosynthesis (porphyrin-containing compound metabolism) in Methylobacterium tarhaniae.
